AMP biosynthesis via de novo pathway in Liquorilactobacillus sucicola DSM 21376 = JCM 15457

Class: Purine metabolism. Proteins placed by automatic annotation (unreviewed entries).

Sub-pathway: AMP from IMP
Step 1 of 2: adenylosuccinate synthase (EC 6.3.4.4). Genes: purA (FD15_GL000281, A0A0R2DT94)
  IMP + L-aspartate + GTP = N(6)-(1,2-dicarboxyethyl)-AMP + GDP + phosphate + 2 H(+) [RHEA:15753]
Step 2 of 2: adenylosuccinate lyase (EC 4.3.2.2). Genes: FD15_GL001674 (A0A0R2DWZ6)
  N(6)-(1,2-dicarboxyethyl)-AMP = fumarate + AMP [RHEA:16853]
  (2S)-2-[5-amino-1-(5-phospho-beta-D-ribosyl)imidazole-4-carboxamido]succinate = 5-amino-1-(5-phospho-beta-D-ribosyl)imidazole-4-carboxamide + fumarate [RHEA:23920]
